Serine biosynthesis in Roseateles depolymerans KCTC 42856

Genome GCF_001483865.1 (Betaproteobacteria); 4 of 4 orthologous groups present.

- SerA, Phosphoglycerate dehydrogenase (COG0111; EC 1.1.1.95): RD2015_RS09020 (WP_058934596.1, 335 aa), RD2015_RS13880 (WP_058935401.1, 324 aa)
  (2R)-3-phosphoglycerate + NAD(+) = 3-phosphooxypyruvate + NADH + H(+)
- SerC, Phosphoserine aminotransferase (COG1932; EC 2.6.1.52): RD2015_RS09335 (WP_116001455.1, 377 aa)
  (1) O-phospho-L-serine + 2-oxoglutarate = 3-phosphooxypyruvate + L-glutamate. (2) 4-(phosphooxy)-L-threonine + 2-oxoglutarate = (R)-3-hydroxy-2-oxo-4-phosphooxybutanoate + L-glutamate
- SerB, Phosphoserine phosphatase (COG0560; EC 3.1.3.3): RD2015_RS16920 (WP_058935909.1, 235 aa), RD2015_RS18090 (WP_058936101.1, 222 aa)
  (1) O-phospho-L-serine + H2O = L-serine + phosphate. (2) O-phospho-D-serine + H2O = D-serine + phosphate
- GlyA, Glycine/serine hydroxymethyltransferase (COG0112; EC 2.1.2.1): RD2015_RS11845 (WP_058935057.1, 416 aa)
  (6R)-5,10-methylene-5,6,7,8-tetrahydrofolate + glycine + H2O = (6S)-5,6,7,8-tetrahydrofolate + L-serine
